NLN: predicted functional interactions
Reactome functional interaction network. Organism: Homo sapiens.

NLN has a predicted functional interaction (classifier score) with SPPL3 (0.91).